Pathway: Novobiocin biosynthesis - Acidianus brierleyi
KEGG pathway abri00401
Organism: Acidianus brierleyi (Prokaryotes > Archaea > Thermoproteota > Acidianus)
Genes are placed on KEGG's reference pathway by orthology. The organism may not use every step.
Only part of this genome's gene assignments is listed here.
Class: Metabolism > Biosynthesis of other secondary metabolites

## Reactions
* L-Tyrosine <=> 3-(4-Hydroxyphenyl)pyruvate. L-Tyrosine + 2-Oxoglutarate <=> 3-(4-Hydroxyphenyl)pyruvate + L-Glutamate (R00734, EC 2.6.1.9). Catalysed by histidinol-phosphate aminotransferase: hisC (DFR85_09460).
